Nicotinate and nicotinamide metabolism - Corynebacterium confusum
KEGG pathway ccou00760
Organism: Corynebacterium confusum (Prokaryotes > Bacteria > Actinomycetota > Corynebacterium)
Derived from the reference map by orthology, which does not show that the pathway is active here.
Class: Metabolism > Metabolism of cofactors and vitamins

Reactions:
- Nicotinate D-ribonucleotide <=> Deamino-NAD+. ATP + Nicotinate D-ribonucleotide <=> Diphosphate + Deamino-NAD+ (R03005, EC 2.7.7.18). Catalysed by nicotinate-nucleotide adenylyltransferase: nadD (CCONF_08905).
- Deamino-NAD+ => NAD+. ATP + Deamino-NAD+ + Ammonia <=> AMP + Diphosphate + NAD+ (R00189, EC 6.3.1.5). Catalysed by NAD+ synthase: nadE (CCONF_09460).
- Succinate semialdehyde => Succinate. Succinate semialdehyde + NAD+ + H2O <=> Succinate + NADH + H+ (R00713, EC 1.2.1.16). Catalysed by succinate-semialdehyde dehydrogenase / glutarate-semialdehyde dehydrogenase: gabD1 (CCONF_08285), gabD2 (CCONF_11275).
- Succinate semialdehyde => Succinate. Succinate semialdehyde + NADP+ + H2O <=> Succinate + NADPH + H+ (R00714, EC 1.2.1.16, 1.2.1.79). Catalysed by succinate-semialdehyde dehydrogenase / glutarate-semialdehyde dehydrogenase: gabD1, gabD2.
- Nicotinate D-ribonucleotide <=> Nicotinate. Nicotinate D-ribonucleotide + Diphosphate + ADP + Orthophosphate <=> Nicotinate + 5-Phospho-alpha-D-ribose 1-diphosphate + ATP + H2O + H+ (R01724, EC 6.3.4.21). Catalysed by nicotinate phosphoribosyltransferase: pncB1 (CCONF_09400).
- Nicotinate D-ribonucleotide => Nicotinate D-ribonucleoside. Nicotinate D-ribonucleotide + H2O <=> Nicotinate D-ribonucleoside + Orthophosphate (R03346, EC 3.1.3.5). Catalysed by 5'-nucleotidase: yhcR (CCONF_06620); 5'-nucleotidase: nagD (CCONF_08255).
- Deamino-NAD+ => Nicotinate D-ribonucleotide. Deamino-NAD+ + H2O <=> AMP + Nicotinate D-ribonucleotide (R03004, EC 3.6.1.22). Catalysed by NAD+ diphosphatase: nudC (CCONF_03310).
- Nicotinamide => Nicotinate. Nicotinamide + H2O <=> Nicotinate + Ammonia (R01268, EC 3.5.1.19). Catalysed by nicotinamidase/pyrazinamidase: CCONF_09270.
- NAD+ => Nicotinamide D-ribonucleotide. NAD+ + H2O <=> AMP + Nicotinamide D-ribonucleotide (R00103, EC 3.6.1.22). Catalysed by NAD+ diphosphatase: nudC.
- Nicotinamide D-ribonucleotide <=> NAD+. ATP + Nicotinamide D-ribonucleotide <=> Diphosphate + NAD+ (R00137, EC 2.7.7.18). Catalysed by nicotinate-nucleotide adenylyltransferase: nadD.
- NAD+ => NADP+. ATP + NAD+ <=> ADP + NADP+ (R00104, EC 2.7.1.23). Catalysed by NAD+ kinase: ppnK (CCONF_05705).
- Nicotinamide D-ribonucleotide => Nicotinate D-ribonucleotide. Nicotinamide D-ribonucleotide + H2O <=> Nicotinate D-ribonucleotide + Ammonia (R02322, EC 3.5.1.42). Catalysed by nicotinamide-nucleotide amidase: cinA (CCONF_07085).
- Nicotinamide D-ribonucleotide => Nicotinamide-beta-riboside. Nicotinamide D-ribonucleotide + H2O <=> Nicotinamide-beta-riboside + Orthophosphate (R02323, EC 3.1.3.5). Catalysed by 5'-nucleotidase: yhcR; 5'-nucleotidase: nagD.
